Protein modification > lipidation > Cys-linked prenylation > type-I protein prenyltransferase heterodimer > subunit beta
Tripterygium wilfordii, MapMan bin assignment (PLAZA 5.0)

Identifier: 18.3.2.1.2
Parent bin: Protein modification > lipidation > Cys-linked prenylation > type-I protein prenyltransferase heterodimer

Genes assigned to this bin (2):
- TWI15G0276
- TWI63G0178
